Carbohydrate-active enzymes of one genome, by CAZy family (locus or protein name [GenBank protein]).
Glycoside Hydrolases (GH) in 57 proteins; GlycosylTransferases (GT) in 47 proteins; Polysaccharide Lyases (PL) in 2 proteins; Carbohydrate Esterases (CE) in 6 proteins; Carbohydrate-Binding Modules (CBM) in 13 proteins

GH1
  I6J61_21010 [QRP37771.1]
  I6J61_03940 [QRP40251.1]
  I6J61_18650 [QRP37353.1]
  I6J61_22255 [QRP38011.1]
GH2
  I6J61_19505 [QRP37497.1]
  I6J61_09870 [QRP41346.1]
GH3
  I6J61_08495 [QRP41088.1]
  I6J61_08945 [QRP41171.1]
GH4
  I6J61_24860 [QRP38499.1]
  I6J61_28085 [QRP39116.1]
  I6J61_12530 [QRP41858.1]
GH13
  I6J61_28650 [QRP39220.1]
  I6J61_13635 [QRP42049.1]
  I6J61_25005 [QRP38528.1]
  I6J61_12710 [QRP41889.1]
  I6J61_10820 (TreC) [QRP41529.1]
GH18
  I6J61_16775 [QRP36999.1]
GH23
  I6J61_11755 [QRP41712.1]
  I6J61_15375 [QRP36731.1]
GH24
  I6J61_18410 [QRP37306.1]
GH25
  I6J61_29265 [QRP39332.1]
  I6J61_13810 [QRP42084.1]
  I6J61_17695 [QRP37172.1]
GH25+CBM50+CBM50
  I6J61_08450 [QRP41080.1]
GH26
  I6J61_18010 [QRP37232.1]
GH28
  I6J61_15895 [QRP36832.1]
GH31
  I6J61_00265 [QRP39566.1]
  I6J61_00260 [QRP39565.1]
  I6J61_15525 [QRP36758.1]
GH32
  I6J61_27460 [QRP38997.1]
  I6J61_08750 [QRP41134.1]
GH36
  I6J61_25000 [QRP38527.1]
  I6J61_13630 [QRP42048.1]
GH38
  I6J61_13640 [QRP42050.1]
GH43+CBM91
  I6J61_02535 [QRP39989.1]
GH51
  I6J61_19525 [QRP37499.1]
GH73
  I6J61_02205 [QRP39925.1]
  I6J61_30025 [QRP39480.1]
GH77
  I6J61_10150 (MalQ) [QRP41400.1]
  I6J61_07510 (MalQ) [QRP42403.1]
GH78
  I6J61_21660 [QRP37895.1]
GH88
  I6J61_04465 [QRP40350.1]
  I6J61_04065 [QRP42368.1]
GH105
  I6J61_24895 (LarA) [QRP38506.1]
  I6J61_26420 [QRP38799.1]
  I6J61_15870 [QRP36827.1]
GH106
  I6J61_08585 [QRP41103.1]
GH112
  I6J61_15765 (GnpA) [QRP36806.1]
GH170
  I6J61_29505 [QRP39378.1]
GH190
  I6J61_07400 [QRP40879.1]
GT1
  I6J61_29775 [QRP39432.1]
  I6J61_23185 (fragment) [QRP38180.1]
  I6J61_23190 (fragment) [QRP38181.1]
GT2
  I6J61_18005 [QRP37231.1]
  I6J61_08515 [QRP41091.1]
  I6J61_18525 [QRP37329.1]
  I6J61_10760 [QRP41518.1]
  I6J61_10800 [QRP42426.1]
  I6J61_25805 [QRP38681.1]
  I6J61_24015 [QRP38338.1]
  I6J61_23210 [QRP38185.1]
  I6J61_10785 [QRP41523.1]
  I6J61_18300 [QRP37284.1]
  I6J61_10770 [QRP41520.1]
  I6J61_18535 [QRP37331.1]
  I6J61_07360 [QRP40871.1]
  I6J61_01330 [QRP39763.1]
  I6J61_10575 [QRP41482.1]
  I6J61_01325 (fragment) [QRP42347.1]
  I6J61_10750 [QRP41516.1]
GT2+GT2
  I6J61_18530 [QRP37330.1]
GT2+GT4
  I6J61_10640 [QRP41495.1]
GT4
  I6J61_18160 [QRP37261.1]
  I6J61_18175 [QRP37264.1]
  I6J61_01350 [QRP39767.1]
  I6J61_26205 [QRP38759.1]
  I6J61_23200 [QRP38183.1]
  I6J61_01370 [QRP39771.1]
  I6J61_18155 [QRP37260.1]
  I6J61_23215 [QRP38186.1]
  I6J61_12045 [QRP41764.1]
GT5
  I6J61_23905 (GlgA) [QRP38318.1]
GT8
  I6J61_10775 [QRP41521.1]
GT14
  I6J61_23235 (fragment) [QRP38190.1]
GT28
  I6J61_12625 [QRP41875.1]
GT35
  I6J61_26800 [QRP38873.1]
  I6J61_10160 [QRP41402.1]
GT51
  I6J61_01170 [QRP39738.1]
  I6J61_12415 [QRP41835.1]
  I6J61_10110 [QRP41393.1]
GT113
  I6J61_01340 [QRP39765.1]
GT119
  I6J61_02710 [QRP40024.1]
  I6J61_29420 [QRP39362.1]
  I6J61_08845 [QRP41151.1]
GTnc
  I6J61_10615 [QRP41490.1]
  I6J61_18310 [QRP37286.1]
PL12
  I6J61_04445 [QRP40347.1]
  I6J61_04070 [QRP40275.1]
CE4
  I6J61_08360 [QRP41062.1]
  I6J61_17700 [QRP37173.1]
  I6J61_29970 [QRP39470.1]
  I6J61_16335 [QRP36916.1]
CE8
  I6J61_01565 [QRP39805.1]
CE9
  I6J61_03470 (NagA) [QRP40159.1]
CBM5+GH18
  I6J61_22640 [QRP38084.1]
CBM34+GH13
  I6J61_12805 [QRP41905.1]
CBM48+GH13
  I6J61_16280 (GlgB) [QRP36905.1]
  I6J61_12715 (GlgB) [QRP41890.1]
  I6J61_27720 [QRP39045.1]
  I6J61_16255 [QRP36901.1]
CBM50
  I6J61_16915 [QRP37022.1]
  I6J61_11170 [QRP41598.1]
  I6J61_07880 [QRP40970.1]
  I6J61_14360 [QRP42178.1]
CBM50+GH18
  I6J61_26465 [QRP38807.1]

The entry described above is Enterocloster bolteae FDAARGOS_1231.